# Protein translocation > nucleus > nucleocytoplasmic transport > nuclear pore complex (NPC) > nuclear basket > nucleoporin (NUA)

Organism: Panicum hallii
Source: MapMan bin assignment (PLAZA 5.0)

Genes assigned to this bin (1):
- Pahal.1G383600

Identifier: 23.5.1.1.5.2
Parent bin: Protein translocation > nucleus > nucleocytoplasmic transport > nuclear pore complex (NPC) > nuclear basket
